Organism: Sulfurihydrogenibium azorense Az-Fu1, genome GCF_000021545.1 (Aquificota); 14 of 15 orthologous groups of one pathway present.

- NuoB, NADH:ubiquinone oxidoreductase 20 kD subunit (chain B) or related Fe-S oxidoreductase (COG0377; EC 7.1.1.2): SULAZ_RS00180 (WP_012673966.1, 172 aa)
- NuoD, NADH:ubiquinone oxidoreductase 49 kD subunit (chain D) (COG0649; EC 7.1.1.2): SULAZ_RS00185 (WP_012674755.1, 581 aa), SULAZ_RS01320 (WP_012674269.1, 577 aa)
- NuoK, NADH:ubiquinone oxidoreductase subunit 11 or 4L (chain K) (COG0713; EC 7.1.1.2): SULAZ_RS01375 (WP_012674373.1, 100 aa)
- NuoA, NADH:ubiquinone oxidoreductase subunit 3 (chain A) (COG0838; EC 7.1.1.2): SULAZ_RS00175 (WP_012674780.1, 123 aa)
- NuoJ, NADH:ubiquinone oxidoreductase subunit 6 (chain J) (COG0839; EC 7.1.1.2): SULAZ_RS01380 (WP_012674361.1, 177 aa)
- NuoC, NADH:ubiquinone oxidoreductase 27 kD subunit (chain C) (COG0852; EC 7.1.1.2): SULAZ_RS00185 (WP_012674755.1, 581 aa), SULAZ_RS01320 (WP_012674269.1, 577 aa)
- NuoH, NADH:ubiquinone oxidoreductase subunit 1 (chain H) (COG1005; EC 7.1.1.2): SULAZ_RS01390 (WP_012674574.1, 336 aa)
- NuoN, NADH:ubiquinone oxidoreductase subunit 2 (chain N) (COG1007; EC 7.1.1.2): SULAZ_RS01360 (WP_012673517.1, 489 aa)
- NuoM, NADH:ubiquinone oxidoreductase subunit 4 (chain M) (COG1008; EC 7.1.1.2): SULAZ_RS01365 (WP_012674879.1, 502 aa)
- NuoL, Membrane H+-translocase/NADH:ubiquinone oxidoreductase subunit 5 (chain L)/Multisubunit Na+/H+ antiporter, MnhA subunit (COG1009; EC 7.1.1.2): SULAZ_RS01370 (WP_012673737.1, 648 aa), SULAZ_RS03160 (WP_012674957.1, 527 aa)
- NuoG, NADH dehydrogenase/NADH:ubiquinone oxidoreductase 75 kD subunit (chain G) (COG1034; EC 7.1.1.2): SULAZ_RS02210 (WP_228357457.1, 631 aa)
- NuoI, Formate hydrogenlyase subunit 6/NADH:ubiquinone oxidoreductase 23 kD subunit (chain I) (COG1143; EC 7.1.1.2): SULAZ_RS01310 (WP_012674778.1, 230 aa), SULAZ_RS01385 (WP_012673630.1, 200 aa)
- NuoF, NADH:ubiquinone oxidoreductase, NADH-binding 51 kD subunit (chain F) (COG1894; EC 7.1.1.2): SULAZ_RS06355 (WP_012673738.1, 429 aa)
- NuoE, NADH:ubiquinone oxidoreductase 24 kD subunit (chain E) (COG1905; EC 7.1.1.2): SULAZ_RS06360 (WP_012674850.1, 160 aa)
Not found in this genome: NDUFA12 (COG3761)

Pathway or system: NADH dehydrogenase.
